Organism: Davidia involucrata
Source: MapMan bin assignment (PLAZA 5.0)

Subgroup 1 (5):
Dinv28550, Dinv19283, Dinv06370, Dinv19286, Dinv36063

Subgroup 2 (1):
Dinv31278

Subgroup 3 (4):
Dinv07988, Dinv16965, Dinv21862, Dinv34503

Subgroup 4 (7):
Dinv12450, Dinv22391, Dinv27060, Dinv29849, Dinv34641, Dinv35956, Dinv36791

Subgroup 5 (25):
Dinv07151, Dinv08038, Dinv10351, Dinv15890, Dinv19569, Dinv21233, Dinv21349, Dinv23000, Dinv25733, Dinv27214, Dinv28823, Dinv29441, Dinv31657, Dinv33439, Dinv33692, Dinv34997, Dinv36286, Dinv36555, Dinv38209, Dinv40876, Dinv41535, Dinv42449, Dinv42579, Dinv43617, Dinv44063

MapMan bin: Protein modification > phosphorylation > AGC protein kinase superfamily
Identifier: 18.4.6
Parent bin: Protein modification > phosphorylation
Child terms with annotated genes: Protein modification > phosphorylation > AGC protein kinase superfamily > protein kinase (MAST) (5); Protein modification > phosphorylation > AGC protein kinase superfamily > protein kinase (PDK) (1); Protein modification > phosphorylation > AGC protein kinase superfamily > protein kinase (AGC-VI/PKA) (4); Protein modification > phosphorylation > AGC protein kinase superfamily > protein kinase (AGC-VII/NDR) (7); Protein modification > phosphorylation > AGC protein kinase superfamily > protein kinase (AGC-VIII) (25)
